# Nicotinate and nicotinamide metabolism - Aliarcobacter butzleri RM4018
KEGG pathway abu00760
Organism: Aliarcobacter butzleri RM4018 (Prokaryotes > Bacteria > Campylobacterota > Aliarcobacter)
Derived from the reference map by orthology, which does not show that the pathway is active here.
Class: Metabolism > Metabolism of cofactors and vitamins

NAD biosynthesis, aspartate => quinolinate => NAD (module M00115, complete in this genome):
(1) L-Aspartate => Iminoaspartate. L-Aspartate + Oxygen <=> Iminoaspartate + Hydrogen peroxide (R00481, EC 1.4.3.16). Catalysed by L-aspartate oxidase: nadB (Abu_0922).
(2) Iminoaspartate => Quinolinate. Quinolinate + 2 H2O + Orthophosphate <=> Iminoaspartate + Glycerone phosphate (R04292, EC 2.5.1.72). Catalysed by quinolinate synthase: nadA (Abu_2035).
(3) Quinolinate => Nicotinate D-ribonucleotide. Nicotinate D-ribonucleotide + Diphosphate + CO2 <=> Quinolinate + 5-Phospho-alpha-D-ribose 1-diphosphate (R03348, EC 2.4.2.19). Catalysed by nicotinate-nucleotide pyrophosphorylase (carboxylating): nadC (Abu_2036).
(4) Nicotinate D-ribonucleotide <=> Deamino-NAD+. ATP + Nicotinate D-ribonucleotide <=> Diphosphate + Deamino-NAD+ (R03005, EC 2.7.7.18). Catalysed by nicotinate-nucleotide adenylyltransferase: nadD (Abu_2131).
(5) Deamino-NAD+ => NAD+. ATP + Deamino-NAD+ + Ammonia <=> AMP + Diphosphate + NAD+ (R00189, EC 6.3.1.5). Catalysed by NAD+ synthase: nadE (Abu_1250).

Further reactions:
* Nicotinate D-ribonucleotide => Nicotinate D-ribonucleoside. Nicotinate D-ribonucleotide + H2O <=> Nicotinate D-ribonucleoside + Orthophosphate (R03346, EC 3.1.3.5). Catalysed by 5'/3'-nucleotidase: surE (Abu_2263).
* Nicotinamide D-ribonucleotide <=> NAD+. ATP + Nicotinamide D-ribonucleotide <=> Diphosphate + NAD+ (R00137, EC 2.7.7.18). Catalysed by nicotinate-nucleotide adenylyltransferase: nadD.
* NAD+ => NADP+. ATP + NAD+ <=> ADP + NADP+ (R00104, EC 2.7.1.23). Catalysed by NAD+ kinase: Abu_1986.
* Nicotinamide D-ribonucleotide => Nicotinate D-ribonucleotide. Nicotinamide D-ribonucleotide + H2O <=> Nicotinate D-ribonucleotide + Ammonia (R02322, EC 3.5.1.42). Catalysed by nicotinamide-nucleotide amidase: Abu_0517.
* Nicotinamide D-ribonucleotide => Nicotinamide-beta-riboside. Nicotinamide D-ribonucleotide + H2O <=> Nicotinamide-beta-riboside + Orthophosphate (R02323, EC 3.1.3.5). Catalysed by 5'/3'-nucleotidase: surE.

Modules complete in this genome:
* NAD biosynthesis, aspartate => quinolinate => NAD (M00115)
